Citrate cycle (TCA cycle) - Pseudodesulfovibrio indicus
KEGG pathway dej00020
Organism: Pseudodesulfovibrio indicus (Prokaryotes > Bacteria > Thermodesulfobacteriota > Pseudodesulfovibrio)
The steps and any description are KEGG's general ones. This genome's genes are matched to them by orthology.
Class: Metabolism > Carbohydrate metabolism

The citrate cycle (TCA cycle, Krebs cycle) is an important aerobic pathway for the final steps of the oxidation of carbohydrates and fatty acids. The cycle starts with acetyl-CoA, the activated form of acetate, derived from glycolysis and pyruvate oxidation for carbohydrates and from beta oxidation of fatty acids. The two-carbon acetyl group in acetyl-CoA is transferred to the four-carbon compound of oxaloacetate to form the six-carbon compound of citrate. In a series of reactions two carbons in citrate are oxidized to CO2 and the reaction pathway supplies NADH for use in the oxidative phosphorylation and other metabolic processes. The pathway also supplies important precursor metabolites including 2-oxoglutarate. At the end of the cycle the remaining four-carbon part is transformed back to oxaloacetate. According to the genome sequence data, many organisms seem to lack genes for the full cycle, but contain genes for specific segments.

Citrate cycle, first carbon oxidation, oxaloacetate => 2-oxoglutarate (module M00010, complete in this genome):
1. Oxaloacetate + Acetyl-CoA <=> Citrate. Citrate + CoA <=> Acetyl-CoA + H2O + Oxaloacetate (R00351, EC 2.3.3.1). Catalysed by citrate synthase: gltA (AWY79_08150).
2. Citrate <=> Isocitrate. Citrate <=> cis-Aconitate + H2O (R01325, EC 4.2.1.3). Catalysed by aconitate hydratase: AWY79_04155. Then: Isocitrate <=> cis-Aconitate + H2O (R01900, EC 4.2.1.3). Catalysed by aconitate hydratase: AWY79_04155. Alternatively: Citrate <=> Isocitrate (R01324, EC 4.2.1.3). Catalysed by aconitate hydratase: AWY79_04155.
3. Isocitrate => 2-Oxoglutarate. Isocitrate + NADP+ <=> Oxalosuccinate + NADPH + H+ (R01899, EC 1.1.1.42). Catalysed by isocitrate dehydrogenase: AWY79_15450. Then: Oxalosuccinate <=> 2-Oxoglutarate + CO2 (R00268, EC 1.1.1.42). Catalysed by isocitrate dehydrogenase: AWY79_15450. Alternatively: Isocitrate + NADP+ <=> 2-Oxoglutarate + CO2 + NADPH + H+ (R00267, EC 1.1.1.42). Catalysed by isocitrate dehydrogenase: AWY79_15450.

Pyruvate oxidation, pyruvate => acetyl-CoA (module M00307, complete in this genome):
1. Pyruvate + Thiamin diphosphate => 2-(alpha-Hydroxyethyl)thiamine diphosphate. Reaction R00014. No gene is listed for this step.
2. 2-(alpha-Hydroxyethyl)thiamine diphosphate + Enzyme N6-(lipoyl)lysine => [Dihydrolipoyllysine-residue acetyltransferase] S-acetyldihydrolipoyllysine + Thiamin diphosphate. Reaction R03270. No gene is listed for this step.
3. [Dihydrolipoyllysine-residue acetyltransferase] S-acetyldihydrolipoyllysine <=> Acetyl-CoA + Enzyme N6-(dihydrolipoyl)lysine. Acetyl-CoA + Enzyme N6-(dihydrolipoyl)lysine <=> CoA + [Dihydrolipoyllysine-residue acetyltransferase] S-acetyldihydrolipoyllysine (R02569, EC 2.3.1.12). Catalysed by pyruvate dehydrogenase E2 component (dihydrolipoyllysine-residue acetyltransferase): AWY79_16190.
- Alternative to steps 1-3: Pyruvate => Acetyl-CoA. Pyruvate + CoA + NAD+ <=> Acetyl-CoA + CO2 + NADH + H+ (R00209, EC 1.2.1.104). Catalysed by dihydrolipoyl dehydrogenase: AWY79_14200; pyruvate dehydrogenase E2 component (dihydrolipoyllysine-residue acetyltransferase): AWY79_16190. Alternatively: 2 Reduced ferredoxin + Acetyl-CoA + CO2 + 2 H+ <=> 2 Oxidized ferredoxin + Pyruvate + CoA (R01196, EC 1.2.7.1, 1.2.7.11). Catalysed by pyruvate ferredoxin oxidoreductase alpha subunit: porA (AWY79_02100); pyruvate ferredoxin oxidoreductase beta subunit: AWY79_02095; pyruvate ferredoxin oxidoreductase delta subunit: AWY79_02105; pyruvate ferredoxin oxidoreductase gamma subunit: AWY79_02110; 2-oxoglutarate/2-oxoacid ferredoxin oxidoreductase subunit alpha: AWY79_01880, AWY79_02785, AWY79_11515, AWY79_13780; 2-oxoglutarate/2-oxoacid ferredoxin oxidoreductase subunit beta: AWY79_01885, AWY79_02780, AWY79_11520, AWY79_13775; pyruvate-ferredoxin/flavodoxin oxidoreductase: AWY79_09175, AWY79_11200, AWY79_17600. Alternatively: Pyruvate + CoA + Oxidized flavodoxin <=> Acetyl-CoA + CO2 + Reduced flavodoxin (R10866, EC 1.2.8.1). Catalysed by pyruvate-ferredoxin/flavodoxin oxidoreductase: AWY79_09175, AWY79_11200, AWY79_17600.
4. Enzyme N6-(dihydrolipoyl)lysine <=> Enzyme N6-(lipoyl)lysine. Enzyme N6-(dihydrolipoyl)lysine + NAD+ <=> Enzyme N6-(lipoyl)lysine + NADH + H+ (R07618, EC 1.8.1.4). Catalysed by dihydrolipoyl dehydrogenase: AWY79_14200.

Citrate cycle (TCA cycle, Krebs cycle) (module M00009, partly present):
1. Acetyl-CoA + Oxaloacetate <=> Citrate. Reaction R00351 (gltA), as in step 1 of module M00010.
2. Citrate <=> Isocitrate. Reaction R01325 (AWY79_04155), as in step 2 of module M00010. Then: Reaction R01900 (AWY79_04155), as in step 2 of module M00010. Alternatively: Reaction R01324 (AWY79_04155), as in step 2 of module M00010.
3. Isocitrate => 2-Oxoglutarate. Reaction R01899 (AWY79_15450), as in step 3 of module M00010. Then: Reaction R00268 (AWY79_15450), as in step 3 of module M00010. Alternatively: Reaction R00267 (AWY79_15450), as in step 3 of module M00010.
4. 2-Oxoglutarate + Enzyme N6-(lipoyl)lysine => [Dihydrolipoyllysine-residue succinyltransferase] S-succinyldihydrolipoyllysine. Reaction R00621 then R03316 or R01700. No gene is listed for this step.
5. [Dihydrolipoyllysine-residue succinyltransferase] S-succinyldihydrolipoyllysine <=> Succinyl-CoA + Enzyme N6-(dihydrolipoyl)lysine. Reaction R02570. No gene is listed for this step.
6. Enzyme N6-(dihydrolipoyl)lysine <=> Enzyme N6-(lipoyl)lysine. Reaction R07618 (AWY79_14200), as in step 4 of module M00307.
- Alternative to steps 4-5: 2-Oxoglutarate <=> Succinyl-CoA. 2 Reduced ferredoxin + Succinyl-CoA + CO2 + 2 H+ <=> 2 Oxidized ferredoxin + 2-Oxoglutarate + CoA (R01197, EC 1.2.7.11, 1.2.7.3). Catalysed by 2-oxoglutarate/2-oxoacid ferredoxin oxidoreductase subunit alpha: AWY79_01880, AWY79_02785, AWY79_11515, AWY79_13780; 2-oxoglutarate/2-oxoacid ferredoxin oxidoreductase subunit beta: AWY79_01885, AWY79_02780, AWY79_11520, AWY79_13775; 2-oxoglutarate ferredoxin oxidoreductase subunit delta: AWY79_01895, AWY79_02790, AWY79_13785; 2-oxoglutarate ferredoxin oxidoreductase subunit gamma: AWY79_01890, AWY79_02775, AWY79_13770.
7. Succinyl-CoA <=> Succinate. ATP + Succinate + CoA <=> ADP + Orthophosphate + Succinyl-CoA (R00405, EC 6.2.1.5). Catalysed by succinyl-CoA synthetase alpha subunit: AWY79_12300.
8. Succinate <=> Fumarate. Quinone + Succinate <=> Hydroquinone + Fumarate (R02164, EC 1.3.5.1). Catalysed by succinate dehydrogenase flavoprotein subunit: AWY79_17525, AWY79_10165; succinate dehydrogenase iron-sulfur subunit: frdB (AWY79_10170), frdB (AWY79_17530); succinate dehydrogenase subunit C: AWY79_17520, AWY79_10160.
9. Fumarate <=> (S)-Malate. (S)-Malate <=> Fumarate + H2O (R01082, EC 4.2.1.2). Catalysed by fumarate hydratase subunit alpha: AWY79_10175, AWY79_17535; fumarate hydratase subunit beta: AWY79_10180, AWY79_17540; fumarate hydratase, class II: fumC (AWY79_03335).
10. (S)-Malate => Oxaloacetate. Reaction R00342 or R00361. No gene is listed for this step.

Further reactions:
- Pyruvate => Oxaloacetate. ATP + Pyruvate + HCO3- <=> ADP + Orthophosphate + Oxaloacetate (R00344, EC 6.4.1.1). Catalysed by pyruvate carboxylase: AWY79_12275; pyruvate carboxylase subunit A: AWY79_11540.

Compounds on the reference map, across all species:
Pyruvate; Acetyl-CoA; 2-Oxoglutarate; Oxaloacetate; Succinate; Thiamin diphosphate; Phosphoenolpyruvate; Succinyl-CoA; Fumarate; (S)-Malate; Citrate; Isocitrate; cis-Aconitate; 2-(alpha-Hydroxyethyl)thiamine diphosphate; Oxalosuccinate; 3-Carboxy-1-hydroxypropyl-ThPP; Enzyme N6-(lipoyl)lysine; Enzyme N6-(dihydrolipoyl)lysine; [Dihydrolipoyllysine-residue succinyltransferase] S-succinyldihydrolipoyllysine; [Dihydrolipoyllysine-residue acetyltransferase] S-acetyldihydrolipoyllysine

Modules complete in this genome:
- Citrate cycle, first carbon oxidation, oxaloacetate => 2-oxoglutarate (M00010)
- Pyruvate oxidation, pyruvate => acetyl-CoA (M00307)

Related pathways:
- Glycolysis / Gluconeogenesis; Ascorbate and aldarate metabolism; Fatty acid biosynthesis; Fatty acid degradation; Oxidative phosphorylation; Arginine biosynthesis; Alanine, aspartate and glutamate metabolism; Valine, leucine and isoleucine degradation; Tyrosine metabolism; D-Amino acid metabolism; Glyoxylate and dicarboxylate metabolism
